# Nicotinate and nicotinamide metabolism - Aeromonas jandaei
KEGG pathway ajd00760
Organism: Aeromonas jandaei (Prokaryotes > Bacteria > other Gammaproteobacteria > Aeromonas)
The steps and any description are KEGG's general ones. This genome's genes are matched to them by orthology.
Only part of this genome's gene assignments is listed here.
Class: Metabolism > Metabolism of cofactors and vitamins

NAD biosynthesis, aspartate => quinolinate => NAD (module M00115, complete in this genome)
1. L-Aspartate => Iminoaspartate. L-Aspartate + Oxygen <=> Iminoaspartate + Hydrogen peroxide (R00481, EC 1.4.3.16). Catalysed by L-aspartate oxidase: nadB (I6H43_14905).
2. Iminoaspartate => Quinolinate. Quinolinate + 2 H2O + Orthophosphate <=> Iminoaspartate + Glycerone phosphate (R04292, EC 2.5.1.72). Catalysed by quinolinate synthase: nadA (I6H43_14180).
3. Quinolinate => Nicotinate D-ribonucleotide. Nicotinate D-ribonucleotide + Diphosphate + CO2 <=> Quinolinate + 5-Phospho-alpha-D-ribose 1-diphosphate (R03348, EC 2.4.2.19). Catalysed by nicotinate-nucleotide pyrophosphorylase (carboxylating): nadC (I6H43_12795).
4. Nicotinate D-ribonucleotide <=> Deamino-NAD+. ATP + Nicotinate D-ribonucleotide <=> Diphosphate + Deamino-NAD+ (R03005, EC 2.7.7.18). Catalysed by nicotinate-nucleotide adenylyltransferase: nadD (I6H43_15750).
5. Deamino-NAD+ => NAD+. ATP + Deamino-NAD+ + L-Glutamine + H2O <=> AMP + Diphosphate + NAD+ + L-Glutamate (R00257, EC 6.3.5.1). Catalysed by NAD+ synthase (glutamine-hydrolysing): I6H43_07490.

Further reactions
- Succinate semialdehyde => Succinate. Succinate semialdehyde + NAD+ + H2O <=> Succinate + NADH + H+ (R00713, EC 1.2.1.16). Catalysed by succinate-semialdehyde dehydrogenase / glutarate-semialdehyde dehydrogenase: I6H43_04200.
- Succinate semialdehyde => Succinate. Succinate semialdehyde + NADP+ + H2O <=> Succinate + NADPH + H+ (R00714, EC 1.2.1.16, 1.2.1.79). Catalysed by succinate-semialdehyde dehydrogenase / glutarate-semialdehyde dehydrogenase: I6H43_04200.
- Nicotinate D-ribonucleotide <=> Nicotinate. Nicotinate D-ribonucleotide + Diphosphate + ADP + Orthophosphate <=> Nicotinate + 5-Phospho-alpha-D-ribose 1-diphosphate + ATP + H2O + H+ (R01724, EC 6.3.4.21). Catalysed by nicotinate phosphoribosyltransferase: pncB (I6H43_09965).
- Nicotinate D-ribonucleotide => Nicotinate D-ribonucleoside. Nicotinate D-ribonucleotide + H2O <=> Nicotinate D-ribonucleoside + Orthophosphate (R03346, EC 3.1.3.5). Catalysed by 5'-nucleotidase: I6H43_00965, I6H43_16340; 5'-nucleotidase: I6H43_02070; 5'/3'-nucleotidase: surE (I6H43_14635); 5'-nucleotidase / UDP-sugar diphosphatase: I6H43_15335.
- Nicotinate D-ribonucleoside <=> Nicotinate. Nicotinate D-ribonucleoside + Orthophosphate <=> Nicotinate + alpha-D-Ribose 1-phosphate + H+ (R02295, EC 2.4.2.1). Catalysed by purine-nucleoside phosphorylase: deoD (I6H43_03880), deoD (I6H43_07430).
- Deamino-NAD+ => Nicotinate D-ribonucleotide. Deamino-NAD+ + H2O <=> AMP + Nicotinate D-ribonucleotide (R03004, EC 3.6.1.22, 3.6.1.9). Catalysed by NAD+ diphosphatase: nudC (I6H43_14815); nucleoside triphosphate diphosphatase: mazG (I6H43_14475).
- Nicotinamide => Nicotinate. Nicotinamide + H2O <=> Nicotinate + Ammonia (R01268, EC 3.5.1.19). Catalysed by nicotinamidase/pyrazinamidase: I6H43_09960.
- NAD+ => Nicotinamide D-ribonucleotide. NAD+ + H2O <=> AMP + Nicotinamide D-ribonucleotide (R00103, EC 3.6.1.22, 3.6.1.9). Catalysed by NAD+ diphosphatase: nudC; nucleoside triphosphate diphosphatase: mazG.
- Nicotinamide D-ribonucleotide <=> NAD+. ATP + Nicotinamide D-ribonucleotide <=> Diphosphate + NAD+ (R00137, EC 2.7.7.18). Catalysed by nicotinate-nucleotide adenylyltransferase: nadD.
- NAD+ => NADP+. ATP + NAD+ <=> ADP + NADP+ (R00104, EC 2.7.1.23). Catalysed by NAD+ kinase: nadK (I6H43_03750).
- NAD+ => Nicotinamide. NAD+ + Histone N6-acetyl-L-lysine + H2O <=> Nicotinamide + Histone-L-lysine + O-Acetyl-ADP-ribose + H+ (R10633, EC 2.3.1.286). Catalysed by NAD-dependent protein deacetylase/lipoamidase: cobB (I6H43_00500).
- NAD+ => Nicotinamide. NAD+ + Protein N6-acetyl-L-lysine + H2O <=> Nicotinamide + Protein lysine + O-Acetyl-ADP-ribose + H+ (R10634, EC 2.3.1.286). Catalysed by NAD-dependent protein deacetylase/lipoamidase: cobB.
- NAD+ <=> NADP+. NADPH + NAD+ + H+ <=> NADP+ + NADH + H+ (R13176, EC 7.1.1.1). Catalysed by proton-translocating NAD(P)+ transhydrogenase subunit alpha: pntA (I6H43_09570); proton-translocating NAD(P)+ transhydrogenase subunit beta: pntB (I6H43_09565).
- Nicotinamide D-ribonucleotide => Nicotinate D-ribonucleotide. Nicotinamide D-ribonucleotide + H2O <=> Nicotinate D-ribonucleotide + Ammonia (R02322, EC 3.5.1.42). Catalysed by nicotinamide-nucleotide amidase: pncC (I6H43_13025).
- Nicotinamide D-ribonucleotide => Nicotinamide-beta-riboside. Nicotinamide D-ribonucleotide + H2O <=> Nicotinamide-beta-riboside + Orthophosphate (R02323, EC 3.1.3.5). Catalysed by 5'-nucleotidase: I6H43_00965, I6H43_16340; 5'-nucleotidase: I6H43_02070; 5'/3'-nucleotidase: surE; 5'-nucleotidase / UDP-sugar diphosphatase: I6H43_15335.
- Nicotinamide-beta-riboside <=> Nicotinamide. Nicotinamide-beta-riboside + Orthophosphate <=> Nicotinamide + alpha-D-Ribose 1-phosphate (R02294, EC 2.4.2.1). Catalysed by purine-nucleoside phosphorylase: deoD.

Modules complete in this genome
- NAD biosynthesis, aspartate => quinolinate => NAD (M00115)
